Organism: Catenibacillus scindens. Proteins placed by automatic annotation (unreviewed entries).

Sub-pathway: 5,6,7,8-tetrahydrofolate from 7,8-dihydrofolate
Step 1 of 1: dihydrofolate reductase (EC 1.5.1.3). Genes: HNP82_001333 (A0A7W8HAQ0)
  (6S)-5,6,7,8-tetrahydrofolate + NADP(+) = 7,8-dihydrofolate + NADPH + H(+) [RHEA:15009]

Pathway: tetrahydrofolate biosynthesis (cofactor biosynthesis) in Catenibacillus scindens.
